Vitamin B6 metabolism - Pistricoccus aurantiacus
KEGG pathway paur00750
Organism: Pistricoccus aurantiacus (Prokaryotes > Bacteria > other Gammaproteobacteria > Pistricoccus)
Projected from a reference pathway through KEGG orthologs, so not all of it need apply to this organism.
Class: Metabolism > Metabolism of cofactors and vitamins

Pyridoxal phosphate biosynthesis, erythrose-4P => pyridoxal-P (module M00124, complete in this genome)
1) D-Erythrose 4-phosphate <=> 4-Phospho-D-erythronate. D-Erythrose 4-phosphate + NAD+ + H2O <=> 4-Phospho-D-erythronate + NADH + H+ (R01825, EC 1.2.1.72). Catalysed by D-erythrose 4-phosphate dehydrogenase: FGL86_02710.
2) 4-Phospho-D-erythronate <=> 2-Oxo-3-hydroxy-4-phosphobutanoate. 4-Phospho-D-erythronate + NAD+ <=> 2-Oxo-3-hydroxy-4-phosphobutanoate + NADH + H+ (R04210, EC 1.1.1.290). Catalysed by erythronate-4-phosphate dehydrogenase: pdxB (FGL86_10440).
3) 2-Oxo-3-hydroxy-4-phosphobutanoate <=> O-Phospho-4-hydroxy-L-threonine. O-Phospho-4-hydroxy-L-threonine + 2-Oxoglutarate <=> 2-Oxo-3-hydroxy-4-phosphobutanoate + L-Glutamate (R05085, EC 2.6.1.52). Catalysed by phosphoserine aminotransferase: serC (FGL86_12000).
4) O-Phospho-4-hydroxy-L-threonine => 2-Amino-3-oxo-4-phosphonooxybutyrate. O-Phospho-4-hydroxy-L-threonine + NAD+ <=> 2-Amino-3-oxo-4-phosphonooxybutyrate + NADH + H+ (R05681, EC 1.1.1.262). Catalysed by 4-hydroxythreonine-4-phosphate dehydrogenase: pdxA (FGL86_08405).
5) 2-Amino-3-oxo-4-phosphonooxybutyrate => 3-Amino-2-oxopropyl phosphate. 2-Amino-3-oxo-4-phosphonooxybutyrate <=> 3-Amino-2-oxopropyl phosphate + CO2 (R07406, EC 1.1.1.262). Catalysed by 4-hydroxythreonine-4-phosphate dehydrogenase: pdxA.
6) 3-Amino-2-oxopropyl phosphate => Pyridoxine phosphate. 3-Amino-2-oxopropyl phosphate + 1-Deoxy-D-xylulose 5-phosphate <=> Pyridoxine phosphate + Orthophosphate + 2 H2O (R05838, EC 2.6.99.2). Catalysed by pyridoxine 5-phosphate synthase: pdxJ (FGL86_14225).
7) Pyridoxine phosphate => Pyridoxal phosphate. Pyridoxine phosphate + Oxygen <=> Hydrogen peroxide + Pyridoxal phosphate (R00278, EC 1.4.3.5). Catalysed by pyridoxamine 5'-phosphate oxidase: pdxH (FGL86_13545).

Further reactions
* O-Phospho-4-hydroxy-L-threonine => 4-Hydroxy-L-threonine. O-Phospho-4-hydroxy-L-threonine + H2O <=> 4-Hydroxy-L-threonine + Orthophosphate (R05086, EC 4.2.3.1). Catalysed by threonine synthase: FGL86_07750.
* Pyridoxine <=> Pyridoxal. Pyridoxine + Oxygen <=> Pyridoxal + Hydrogen peroxide (R01711, EC 1.4.3.5). Catalysed by pyridoxamine 5'-phosphate oxidase: pdxH.
* Pyridoxamine phosphate => Pyridoxal phosphate. Pyridoxamine phosphate + H2O + Oxygen <=> Pyridoxal phosphate + Ammonia + Hydrogen peroxide (R00277, EC 1.4.3.5). Catalysed by pyridoxamine 5'-phosphate oxidase: pdxH.
* Pyridoxamine <=> Pyridoxal. Pyridoxamine + H2O + Oxygen <=> Pyridoxal + Ammonia + Hydrogen peroxide (R01710, EC 1.4.3.5). Catalysed by pyridoxamine 5'-phosphate oxidase: pdxH.

Modules complete in this genome
* Pyridoxal phosphate biosynthesis, erythrose-4P => pyridoxal-P (M00124)
